One subsystem of Dekkera_bruxellensis (Yeast-Species-GEMs, originalModels), a genome-scale metabolic model of Brettanomyces bruxellensis: 7 reactions and 3 genes.

reaction | equation | compartment | EC | gene rule | PMID
4-hydroxy-L-threonine synthase | 4-(phosphonooxy)-L-threonine + H2O -> 4-hydroxy-L-threonine + phosphate | cytoplasm | 4.2.3.1 | THR4 | -
phosphoserine transaminase | 3-phospho-hydroxypyruvate + L-glutamate -> 2-oxoglutarate + 3-phospho-serine | cytoplasm | 2.6.1.52 | SER1 | -
pyridoxamine 5'-phosphate oxidase | H2O + oxygen + pyridoxamine 5'-phosphate -> ammonium + hydrogen peroxide + pyridoxal 5'-phosphate | cytoplasm | 1.4.3.5 | PDX3 | -
pyridoxine 5'-phosphate oxidase | oxygen + pyridoxine 5'-phosphate <-> hydrogen peroxide + pyridoxal 5'-phosphate | cytoplasm | 1.4.3.5 | PDX3 | -
pyridoxine oxidase | oxygen + pyridoxine -> hydrogen peroxide + pyridoxal | cytoplasm | 1.4.3.5 | PDX3 | -
pyridoxal oxidase | ammonium + 2 H2O + 0.5 oxygen + pyridoxal -> 2 hydrogen peroxide + pyridoxamine | cytoplasm | 1.4.3.5 | PDX3 | -
threonine synthase | H2O + O-phospho-L-homoserine -> L-threonine + phosphate | cytoplasm | 4.2.3.1 | THR4 | -

Subsystem: Vitamin B6 metabolism